Organism: Canis familiaris

Inferred computationally, by protein orthology, from the curated human pathway; names of forms and residue numbers follow that pathway's proteins.

Steps in order:

Step 1: Binding of PIK3 regulatory alpha subunit to GRB2:GAB1
Inputs: GRB2:GAB1 + PIK3R1
Outputs: GRB2:GAB1:PIK3R1
Compartment: cytosol
Where:
  GRB2:GAB1 = complex of GAB1, GRB2-1
  GRB2:GAB1:PIK3R1 = complex of GRB2:GAB1, PIK3R1
References, PMID: 11606067
Follows, from another pathway: Binding of GRB2 to GAB1
Followed by: step 5, step 2
Leads on, in another pathway, to: Activated FGFR4:p-FRS2 binds GRB2:GAB1:PIK3R1; Activated FGFR1:p-FRS2 binds GRB2:GAB1:PIK3R1; Activated FGFR2:p-FRS2:p-PPTN11 binds GRB2:GAB1:PI3KR1; Activated FGFR4:p-FRS2:p-PPTN11 binds GRB2:GAB1:PI3KR1; Activated FGFR1:p-FRS2:p-PPTN11 binds GRB2:GAB1:PI3KR1; Activated FGFR2:p-FRS2 binds GRB2:GAB1:PIK3R1

Step 2: Activated FGFR3:p-FRS2 binds GRB2:GAB1:PIK3R1
Inputs: Activated FGFR3:p-FRS2 [plasma membrane] + GRB2:GAB1:PIK3R1 [cytosol]
Outputs: Activated FGFR3:p-FRS2:GRB2:GAB1:PIK3R1 [plasma membrane]
Where:
  Activated FGFR3:p-FRS2 = complex of p-6Y-FRS2(1-508), Activated FGFR3
  p-6Y-FRS2(1-508): with O4'-phospho-L-tyrosine at 436, O4'-phospho-L-tyrosine at 196, O4'-phospho-L-tyrosine at 306, O4'-phospho-L-tyrosine at 349, O4'-phospho-L-tyrosine at 392, O4'-phospho-L-tyrosine at 471
  Activated FGFR3 = any of Activated FGFR3b homodimer, Activated FGFR3c homodimer
  Activated FGFR3b homodimer = complex of 2 p-6Y-FGFR3b (FGFR3), HS, 2 FGFR3b-binding FGFs
  p-6Y-FGFR3b (FGFR3): with O4'-phospho-L-tyrosine at 579, O4'-phospho-L-tyrosine at 649, O4'-phospho-L-tyrosine at 650, O4'-phospho-L-tyrosine at 726, O4'-phospho-L-tyrosine at 762, O4'-phospho-L-tyrosine at 772
  HS = heparan sulfate
  FGFR3b-binding FGFs = any of FGF1, FGF8-1, FGF9, FGF17-1, FGF18, FGF20
  Activated FGFR3c homodimer = complex of 2 p-6Y-FGFR3c (FGFR3), HS, 2 FGFR3c-binding FGFs
  p-6Y-FGFR3c (FGFR3): with O4'-phospho-L-tyrosine at 577, O4'-phospho-L-tyrosine at 647, O4'-phospho-L-tyrosine at 648, O4'-phospho-L-tyrosine at 724, O4'-phospho-L-tyrosine at 760, O4'-phospho-L-tyrosine at 770
  FGFR3c-binding FGFs = any of FGF1, FGF2(143-288) homologue A0A8I3NHF3, FGF4, FGF5-1, FGF8-1, FGF9, FGF16, FGF17-1, FGF18, FGF20, GalNAc-T178-FGF23(25-251)
  GalNAc-T178-FGF23(25-251): with O-(N-acetylamino)galactosyl-L-threonine at 178
  Activated FGFR3:p-FRS2:GRB2:GAB1:PIK3R1 = complex of Activated FGFR3:p-FRS2, GRB2:GAB1:PIK3R1
References, PMID: 9182757, 9632781, 11353842, 14534538
Follows, from another pathway: Activated FGFR3 phosphorylates FRS2
Followed by: step 3

Step 3: Activated FGFR3:p-FRS2:GRB2:GAB1:PI3KR1 binds PIK3CA
Inputs: PIK3CA [cytosol] + Activated FGFR3:p-FRS2:GRB2:GAB1:PIK3R1 [plasma membrane]
Outputs: Activated FGFR3:p-FRS2:GRB2:GAB1:PI3K [plasma membrane]
Where:
  Activated FGFR3:p-FRS2:GRB2:GAB1:PI3K = complex of PIK3CA, Activated FGFR3:p-FRS2:GRB2:GAB1:PIK3R1
References, PMID: 11353842, 15863030, 11606067, 10648629, 19805105, 21827948
Followed by: step 4
Leads on, in another pathway, to: PI3K phosphorylates PIP2 to PIP3

Step 4: FGFR3-associated PI3K phosphorylates PIP2 to PIP3
Inputs: ATP [cytosol] + PIP2 [plasma membrane]
Outputs: PIP3 [plasma membrane] + ADP [cytosol]
Enzyme or catalyst: Activated FGFR3:p-FRS2:GRB2:GAB1:PI3K [plasma membrane], 1-phosphatidylinositol-4,5-bisphosphate 3-kinase activity (EC 2.7.1.153)
Where:
  PIP2 = 1-phosphatidyl-1D-myo-inositol 4,5-bisphosphate(5-)
  PIP3 = 1-phosphatidyl-1D-myo-inositol 3,4,5-trisphosphate(7-)
References, PMID: 11353842, 15863030

Step 5: Activated FGFR3:p-FRS2:p-PPTN11 binds GRB2:GAB1:PI3KR1
Inputs: Activated FGFR3:p-FRS2:p-PTPN11 [plasma membrane] + GRB2:GAB1:PIK3R1 [cytosol]
Outputs: Activated FGFR3:p-FRS2:p-PTPN11:GRB2:GAB1:PIK3R1 [plasma membrane]
Where:
  Activated FGFR3:p-FRS2:p-PTPN11 = complex of Activated FGFR3:p-FRS2, p-Y542,Y580-PTPN11
  p-Y542,Y580-PTPN11: with O4'-phospho-L-tyrosine at 542, O4'-phospho-L-tyrosine at 580
  Activated FGFR3:p-FRS2:p-PTPN11:GRB2:GAB1:PIK3R1 = complex of Activated FGFR3:p-FRS2:p-PTPN11, GRB2:GAB1:PIK3R1
References, PMID: 9632781, 11353842, 9299490, 9045692
Follows, from another pathway: Activated FGFR3 phosphorylates PPTN11
Followed by: step 6

Step 6: Activated FGFR3:p-FRS2:p-PPTN11:GRB2:GAB1:PIK3R1 binds PIK3CA
Inputs: PIK3CA [cytosol] + Activated FGFR3:p-FRS2:p-PTPN11:GRB2:GAB1:PIK3R1 [plasma membrane]
Outputs: Activated FGFR3:p-FRS2:p-PTPN11:GRB2:GAB1:PI3K [plasma membrane]
Where:
  Activated FGFR3:p-FRS2:p-PTPN11:GRB2:GAB1:PI3K = complex of PIK3CA, Activated FGFR3:p-FRS2:p-PTPN11:GRB2:GAB1:PIK3R1
References, PMID: 11353842, 15863030, 11606067, 10648629, 19805105, 21827948
Followed by: step 7
Leads on, in another pathway, to: PI3K phosphorylates PIP2 to PIP3

Step 7: FGFR3- and PTPN11-associated PI3K phosphorylates PIP2 to PIP3
Inputs: ATP [cytosol] + PIP2 [plasma membrane]
Outputs: PIP3 [plasma membrane] + ADP [cytosol]
Enzyme or catalyst: Activated FGFR3:p-FRS2:p-PTPN11:GRB2:GAB1:PI3K [plasma membrane], 1-phosphatidylinositol-4,5-bisphosphate 3-kinase activity (EC 2.7.1.153)
References, PMID: 11353842

Members (18): A0A8I3NHF3, FGF1, FGF16, FGF17, FGF18, FGF20, FGF23, FGF4, FGF5, FGF8, FGF9, FGFR3, FRS2, GAB1, GRB2, PIK3CA, PIK3R1, PTPN11

Pathway: PI-3K cascade:FGFR3
Reactome R-CFA-5654710

Parent pathway: Downstream signaling of activated FGFR3

References, PMID: 10918587, 11057895, 15863030, 12558974, 12089343